Organism: Prosthecomicrobium pneumaticum. Proteins placed by automatic annotation (unreviewed entries).

Other members. Genes: acpP (GGQ63_000535, A0A7W9CTD6)

Pathway: KDO(2)-lipid A biosynthesis (glycolipid biosynthesis) in Prosthecomicrobium pneumaticum.
